L-serine biosynthesis in Lysinibacillus composti

Class: Amino-acid biosynthesis. Proteins placed by automatic annotation (unreviewed entries).

Sub-pathway: L-serine from 3-phospho-D-glycerate
Step 1 of 3: phosphoglycerate dehydrogenase (EC 1.1.1.95); 2-oxoglutarate reductase (EC 1.1.1.399). Genes: EBB45_10335 (A0A3N9UE86)
  (2R)-3-phosphoglycerate + NAD(+) = 3-phosphooxypyruvate + NADH + H(+) [RHEA:12641]
  (R)-2-hydroxyglutarate + NAD(+) = 2-oxoglutarate + NADH + H(+) [RHEA:49612]
Step 2 of 3: phosphoserine transaminase (EC 2.6.1.52). Genes: serC (EBB45_16345, A0A3N9UAN5)
  O-phospho-L-serine + 2-oxoglutarate = 3-phosphooxypyruvate + L-glutamate [RHEA:14329]
  4-(phosphooxy)-L-threonine + 2-oxoglutarate = (R)-3-hydroxy-2-oxo-4-phosphooxybutanoate + L-glutamate [RHEA:16573]
